# Vesicle trafficking > retrograde trafficking > Coat protein I (COPI) coatomer machinery > coat protein recruiting > ARF-GTPase activation

Organism: Cucumis sativus
Source: MapMan bin assignment (MapMan store resource 536)

Vesicle trafficking > retrograde trafficking > Coat protein I (COPI) coatomer machinery > coat protein recruiting > ARF-GTPase activation > class I ARF-GAP protein (2):
- csav3_4g002260
- csav3_5g015210

Vesicle trafficking > retrograde trafficking > Coat protein I (COPI) coatomer machinery > coat protein recruiting > ARF-GTPase activation > class II ARF-GAP protein (5):
- csav3_1g007430
- csav3_3g001690
- csav3_3g035010
- csav3_3g044370
- csav3_3g049140

Vesicle trafficking > retrograde trafficking > Coat protein I (COPI) coatomer machinery > coat protein recruiting > ARF-GTPase activation > class III ARF-GAP protein (2):
csav3_6g052350, csav3_1g037330

Vesicle trafficking > retrograde trafficking > Coat protein I (COPI) coatomer machinery > coat protein recruiting > ARF-GTPase activation > class IV ARF-GAP protein (1):
csav3_3g039660

Identifier: 22.2.1.2.3
Parent bin: Vesicle trafficking > retrograde trafficking > Coat protein I (COPI) coatomer machinery > coat protein recruiting
Child terms with annotated genes: Vesicle trafficking > retrograde trafficking > Coat protein I (COPI) coatomer machinery > coat protein recruiting > ARF-GTPase activation > class I ARF-GAP protein (2); Vesicle trafficking > retrograde trafficking > Coat protein I (COPI) coatomer machinery > coat protein recruiting > ARF-GTPase activation > class II ARF-GAP protein (5); Vesicle trafficking > retrograde trafficking > Coat protein I (COPI) coatomer machinery > coat protein recruiting > ARF-GTPase activation > class III ARF-GAP protein (2); Vesicle trafficking > retrograde trafficking > Coat protein I (COPI) coatomer machinery > coat protein recruiting > ARF-GTPase activation > class IV ARF-GAP protein (1)
